# Glutathione metabolism - Nocardiopsis flavescens
KEGG pathway nfe00480
Organism: Nocardiopsis flavescens (Prokaryotes > Bacteria > Actinomycetota > Nocardiopsis)
Genes are placed on KEGG's reference pathway by orthology. The organism may not use every step.
Only part of this genome's gene assignments is listed here.
Class: Metabolism > Metabolism of other amino acids

Reactions:
- RX + Glutathione => R-S-Glutathione. RX + Glutathione <=> Halide + R-S-Glutathione (R03522, EC 2.5.1.18). Catalysed by glutathione S-transferase: HUT17_02380.
- NADP+ => NADPH. 6-Phospho-D-gluconate + NADP+ <=> D-Ribulose 5-phosphate + CO2 + NADPH + H+ (R01528, EC 1.1.1.44). Catalysed by 6-phosphogluconate dehydrogenase: gnd (HUT17_00015).
